Organism: Callipepla squamata. Proteins placed by automatic annotation (unreviewed entries).

Member: glutathione gamma-glutamate hydrolase (EC 3.4.19.13); gamma-glutamyltransferase (EC 2.3.2.2). Genes: ASZ78_011748 (A0A226MQ04), ASZ78_008744 (A0A226NB11)
  glutathione + H2O = L-cysteinylglycine + L-glutamate [RHEA:28807]
  an N-terminal (5-L-glutamyl)-[peptide] + an alpha-amino acid = 5-L-glutamyl amino acid + an N-terminal L-alpha-aminoacyl-[peptide] [RHEA:23904]
  an S-substituted glutathione + H2O = an S-substituted L-cysteinylglycine + L-glutamate [RHEA:59468]

Pathway: glutathione metabolism (sulfur metabolism) in Callipepla squamata.
